Organism: Streptomonospora litoralis. Proteins placed by automatic annotation (unreviewed entries).

Member. Genes: hypF (EKD16_08745, A0A4P6PZG8)
  C-terminal L-cysteinyl-[HypE protein] + carbamoyl phosphate + ATP + H2O = C-terminal S-carboxamide-L-cysteinyl-[HypE protein] + AMP + phosphate + diphosphate + H(+) [RHEA:55636]

Pathway: [NiFe] hydrogenase maturation (protein modification) in Streptomonospora litoralis.
